EMBL GEMs Bacillus cohnii NBRC 15565, a genome-scale metabolic model of Bacillus cohnii NBRC 15565: subsystems with one or two reactions
The model file names no subsystems; reactions are grouped by the subsystem or pathway that their identifiers have in BiGG, VMH, KEGG or MetaCyc, so a group may be only a fragment of its pathway.

Ubiquinone and other terpenoid-quinone biosynthesis
1. 2 succinyl 6 hydroxy 2 4 cyclohexadiene 1 carboxylate synthase (2S6HCCi), EC 2.2.1.9, 2.5.1.64, 4.1.1.71
   2-Oxoglutarate + H+ + Isochorismate → 2-Succinyl-6-hydroxy-2,4-cyclohexadiene-1-carboxylate + CO2 + Pyruvate  (cytosol)
   Genes: WP_066415597.1

Benzoate degradation
1. 3-oxoadipyl-CoA thiolase (3OXCOAT), EC 2.3.1.174
   CoA + 3-Oxoadipyl-CoA → Acetyl-CoA + Succinyl-CoA  (cytosol)
   Genes: WP_066414525.1 or WP_066421616.1

Urea cycle and metabolism of amino groups
1. 4-Aminobutyraldehyde:NAD+ oxidoreductase (4ABUTD), EC 1.2.1.3
   4-Aminobutanal + H2O + NADP+ → 4-Aminobutanoate + 2 H+ + NADPH  (cytosol)
   Genes: WP_066410891.1

Vitamins & Cofactor Biosynthesis
1. [acyl-carrier-protein] phosphodiesterase (ACPpds), EC 3.1.4.14
   Acyl carrier protein + H2O → Apoprotein + H+ + Pantetheine 4'-phosphate  (cytosol)
   Genes: WP_066411755.1

Vitamins and Cofactor Biosynthesis
1. Acyl Carrier Protein Synthase (ACPS), EC 3.6.1.-
   CoA + H2O → 2 H+ + Pantetheine 4'-phosphate + Adenosine 3',5'-bisphosphate  (cytosol)
   Genes: WP_066418658.1
2. Phosphopantothenate-cysteine ligase (PPNCL), EC 6.3.2.5
   D-4'-Phosphopantothenate + CTP + L-Cysteine → N-((R)-4-Phosphopantothenoyl)-L-cysteine + CDP + H+ + Phosphate  (cytosol)
   Genes: WP_066417725.1

Propanoate metabolism
1. Acetyl-CoA synthase (propionate) (ACS2), EC 6.2.1.17
   ATP + CoA + Propionate (n-C3:0) → AMP + Propanoyl-CoA + Diphosphate  (cytosol)
   Genes: WP_066413159.1
2. Propionyl-CoA carboxylase (PPCOAC), EC 6.4.1.3
   ATP + Bicarbonate + Propanoyl-CoA → ADP + H+ + (S)-Methylmalonyl-CoA + Phosphate  (cytosol)
   Genes: WP_066413021.1 or WP_066420977.1

Alternate Carbon, Butanediol Metabolism
1. Acetoin dehydrogenase (ACTD2)
   CoA + NAD+ + R Acetoin → Acetaldehyde + Acetyl-CoA + H+ + NADH  (cytosol)
   Genes: WP_066413161.1 and WP_066413163.1 and WP_066413165.1

Coenzymes and prosthetic groups
1. 4 amino 5 hydroxymethyl 2 methylpyrimidine synthetase (AHMMPS_1)
   5-amino-1-(5-phospho-D-ribosyl)imidazole + H2O → 4-Amino-5-hydroxymethyl-2-methylpyrimidine + Glycolaldehyde + 0.5 O2 + Phosphate  (cytosol)
   Genes: WP_066421799.1
2. Biotin synthase (BTS_1), EC 2.8.1.6
   Dethiobiotin + 2 Sulfur → Biotin + H+ + Hydrogen sulfide  (cytosol)
   Genes: WP_066419791.1

Purine metabolism (De novo)
1. Phosphoribosylaminoimidazole carboxylase  ATP dependent (AIRC1)
   5-amino-1-(5-phospho-D-ribosyl)imidazole + ATP + CO2 + H2O → 5-amino-1-(5-phospho-D-ribosyl)imidazole-4-carboxylate + ADP + 2 H+ + Phosphate  (cytosol)
   Genes: WP_066417274.1 and WP_066417275.1

Stickland Reaction
1. D-alanine transaminase (ALATA_D), EC 2.6.1.21
   2-Oxoglutarate + D-Alanine ⇌ D-Glutamate + Pyruvate  (cytosol)
   Genes: WP_066410931.1

Redox Metabolism
1. Peroxidase (multiple substrates) (PRDX), EC 1.11.1.7
   Hydrogen peroxide + Methanol → Formaldehyde + 2 H2O  (cytosol)
   Genes: WP_066416151.1
2. Aldehyde dehydrogenase  formaldehyde  NAD (ALDD1), EC 1.2.1.46
   Formaldehyde + H2O + NAD+ → Formate + 2 H+ + NADH  (cytosol)
   Genes: WP_066421609.1

Sulfur metabolism
1. Aminoacetaldehyde oxidation (ALDD31)
   Aminoacetaldehyde + H2O + NAD+ → Glycine + 2 H+ + NADH  (cytosol)
   Genes: WP_066410891.1

ATP-driven transport
1. L-arginine transport via ABC system (ARGabc), EC 3.6.3.21
   ATP [cytosol] + H2O [cytosol] + L-Arginine [extracellular space] → ADP [cytosol] + L-Arginine [cytosol] + H+ [cytosol] + Phosphate [cytosol]
   Genes: WP_066420303.1 and WP_066420305.1 and WP_066420307.1

Glycine, serine and threonine metabolism
1. Betaine-aldehyde dehydrogenase (BETALDHx), EC 1.2.1.8
   Betaine aldehyde + H2O + NAD+ → Glycine betaine + 2 H+ + NADH  (cytosol)
   Genes: WP_066410869.1 or WP_066421609.1
2. Glycine-cleavage complex (GCCa), EC 1.4.4.2
   Glycine + H+ + Lipoylprotein → CO2 + S Aminomethyldihydrolipoylprotein  (cytosol)
   Genes: WP_066416496.1 and WP_066416497.1

Alternate Carbon and Nitrogen source, Amines and Polyamines Metabolism
1. Betaine-aldehyde dehydrogenase (BETALDHy), EC 1.2.1.8
   Betaine aldehyde + H2O + NADP+ → Glycine betaine + 2 H+ + NADPH  (cytosol)
   Genes: WP_066410869.1 or WP_066421609.1
2. CHOLINE-SULFATASE-RXN (CHOLSH), EC 3.1.6.6
   H2O + Choline sulfate → Choline + H+ + Sulfate  (cytosol)
   Genes: WP_066411315.1

Starch and sucrose metabolism
1. Beta-glucosidase (BGLA), EC 3.2.1.74
   H2O + Cellobiose → 2 D-Glucose  (cytosol)
   Genes: WP_066413153.1 or WP_066417090.1
2. Alpha glucosidase (MALT), EC 3.2.1.20
   H2O + Maltose → 2 D-Glucose  (cytosol)
   Genes: WP_066415520.1 or WP_066418535.1

Aromatic Compound degradation
1. Benzyl alcohol dehydrogenase (BZALDH), EC 1.1.1.90
   NAD+ + Benzyl alcohol ⇌ H+ + NADH + Benzaldehyde  (cytosol)
   Genes: WP_066420005.1
2. Benzaldehyde dehydrogenase (BZDH), EC 1.2.1.29
   H2O + NAD+ + Benzaldehyde → 2 H+ + NADH + Benzoate  (cytosol)

Cellulose Metabolism
1. Celluase (CELASE2)
   2 H2O + Cellulose (n=6 repeating units) → 3 Cellobiose  (cytosol)

Other Amino Acid Metabolism
1. Choline dehydrogenase (CHOLD), EC 1.1.1.1
   Choline + NAD+ → Betaine aldehyde + H+ + NADH  (cytosol)
2. D amino acid oxidase (DALAOX), EC 1.4.3.3
   D-Alanine + H2O + O2 → Hydrogen peroxide + Ammonium + Pyruvate  (cytosol)
   Genes: WP_066417190.1

Secondary transporters
1. 2-dehydro-3-deoxy-D-gluconate transport via proton symport, reversible (DDGLCNt2r)
   2-Dehydro-3-deoxy-D-gluconate [extracellular space] + H+ [extracellular space] ⇌ 2-Dehydro-3-deoxy-D-gluconate [cytosol] + H+ [cytosol]
   Genes: WP_066420886.1
2. D sorbitol transport in via proton symport (SBTt2)
   H+ [extracellular space] + D-Sorbitol [extracellular space] → H+ [cytosol] + D-Sorbitol [cytosol]
   Genes: WP_066418197.1

Folate biosynthesis
1. Dihydroneopterin aldolase (DHNPA_1)
   Dihydroneopterin → Glycolaldehyde + 2 Amino 4 hydroxy 6 hydroxymethyl 7 8 dihydropteridine  (cytosol)
   Genes: WP_066417984.1

Riboflavin metabolism
1. GTP cyclohydrolase II (GTPCII)
   GTP + 3 H2O → Formate + 2 H+ + Diphosphate + 2 5 Diamino 6 hydroxy 4 5 phosphoribosylamino pyrimidine  (cytosol)
   Genes: WP_066411738.1 or WP_066417861.1 or WP_066418617.1
2. Diaminohydroxyphosphoribosylaminopyrimidine deaminase (DHPPDA)
   H+ + H2O + 2 5 Diamino 6 hydroxy 4 5 phosphoribosylamino pyrimidine → 5-Amino-6-(5'-phosphoribosylamino)uracil + Ammonium  (cytosol)
   Genes: WP_066418625.1

Fructose and mannose metabolism
1. D Fructose 1 phosphate D glyceraldehyde 3 phosphate lyase (FBA2), EC 4.1.2.13
   D-Fructose 1-phosphate ⇌ Dihydroxyacetone phosphate + D-Glyceraldehyde  (cytosol)
   Genes: WP_066421507.1
2. D sorbitol dehydrogenase  D fructose producing (SBTD_D2), EC 1.1.1.15
   NAD+ + D-Sorbitol → D-Fructose + H+ + NADH  (cytosol)
   Genes: WP_066420783.1

Energy Metabolism
1. Quinon:iron(III) oxidoreductase (FERIRDe)
   2 Fe3+ [extracellular space] + Ubiquinol [cytosol] → 2 Fe2+ [extracellular space] + 2 H+ [extracellular space] + Ubiquinone [cytosol]

Respiratory chain
1. FRDO, EC 1.18.1.2
   NADP+ + Reduced ferredoxin ⇌ H+ + NADPH + Oxidized ferredoxin  (cytosol)

Glycolysis
1. GADktpp, EC 1.1.99.3
   FAD [cytosol] + D-Gluconate [periplasm] ⇌ FADH2 [cytosol] + 2-Dehydro-D-gluconate [periplasm]

One carbon pool by folate
1. Glycine cleavage complex (GCCb), EC 2.1.2.10
   5,6,7,8-Tetrahydrofolate + S Aminomethyldihydrolipoylprotein → 5,10-Methylenetetrahydrofolate + Ammonium + Dihydrolipolprotein  (cytosol)
   Genes: WP_066416494.1 or (WP_066416494.1 and WP_066420639.1)

Glucan Metabolism
1. Glucan hydrolysis by beta-1,4- and beta-1,3 glucosidase (GLS)
   3 H2O + Beta-1,3/1,4-glucan (Barley, n=4, Glc beta1->3,4 Glc) → 4 D-Glucose  (cytosol)
   Genes: WP_066413153.1 or WP_066417090.1
2. Glucan hydrolysis by beta-1,4- and beta-1,3 glucosidase (GLS2)
   5 H2O + Beta-1,3/1,4-glucan (Barley, n=6, Glc beta1->3,4 Glc) → 6 D-Glucose  (cytosol)
   Genes: WP_066413153.1 or WP_066417090.1

Calvin cycle/Pentose phosphate pathway
1. Glyoxalase I; Ni-dependent (GLYOX_1), EC 4.4.1.5
   (R)-S-Lactoylglutathione ⇌ Reduced glutathione + Methylglyoxal  (cytosol)
   Genes: WP_066411917.1

Glutathione metabolism
1. Glutathione peridoxase (GTHPi), EC 1.11.1.9
   2 Reduced glutathione + Hydrogen peroxide → Oxidized glutathione + 2 H2O  (cytosol)
   Genes: WP_066417373.1 or WP_066420052.1

Tyrosine metabolism
1. 2-hydroxyhepta-2,4-diene-1,7-dioate isomerase (HHDDI)
   2-Hydroxyhepta-2-4-dienedioate ⇌ 2-Oxohept-3-ene-1,7-dioate  (cytosol)
   Genes: WP_066420928.1

Terpenoid backbone biosynthesis
1. Hydroxymethylglutaryl-CoA lyase (HMGL), EC 4.1.3.4
   Hydroxymethylglutaryl CoA → Acetoacetate + Acetyl-CoA  (cytosol)
   Genes: WP_066414524.1

Putative Transporters
1. 3-(3-hydroxyphenyl)propionate transport via proton symport, reversible (HPPPNt2r)
   3-(3-hydroxy-phenyl)propionate [extracellular space] + H+ [extracellular space] ⇌ 3-(3-hydroxy-phenyl)propionate [cytosol] + H+ [cytosol]
   Genes: WP_066411254.1

Channel-type facilitator
1. Potassium transport out via proton antiport (Kt3r)
   Potassium [cytosol] + H+ [extracellular space] → H+ [cytosol] + Potassium [extracellular space]
   Genes: WP_066420834.1 or WP_066420836.1 or WP_066420838.1 or WP_066420839.1 or WP_066420843.1 or WP_066420844.1

Laminarine Metabolism
1. Laminaribiase (LMN2)
   H2O + Laminaribiose → 2 D-Glucose  (cytosol)
   Genes: WP_066413153.1 or WP_066417090.1

Inositol phosphate metabolism
1. Myo Inositol 1 phosphate synthase (MI1PS), EC 5.5.1.4
   D-Glucose 6-phosphate → 1D-myo-Inositol 1-phosphate  (cytosol)

1 2 Propanediol Catabolism
1. Methylmalonate-semialdehyde dehydrogenase (propanol) (MMSAD2), EC 1.2.1.87
   CoA + NAD+ + Propanal ⇌ H+ + NADH + Propanoyl-CoA  (cytosol)
   Genes: WP_066417043.1

Inositol Metabolism
1. Methylmalonate-semialdehyde dehydrogenase (malonic semialdehyde) (MMSAD3), EC 1.2.1.27
   CoA + Malonate semialdehyde + NAD+ → Acetyl-CoA + CO2 + NADH  (cytosol)
   Genes: WP_066417043.1

Nicotinate and nicotinamide metabolism
1. NAPRTase (NAPRT), EC 2.4.2.11
   H+ + Nicotinate + 5-Phospho-alpha-D-ribose 1-diphosphate → Nicotinate D-ribonucleotide + Diphosphate  (cytosol)
   Genes: WP_066413189.1

Other
1. Ammomnium proton dissociation (NH3c)
   H+ + Ammonia ⇌ Ammonium  (cytosol)
   Genes: none (spontaneous)

Biomass and maintenance functions
1. Nucleoside-triphosphatase (ATP) (NTP1), EC 3.6.4.9
   ATP + H2O → ADP + H+ + Phosphate  (cytosol)
   Genes: WP_066417709.1 or WP_066418001.1 or WP_066420964.1
2. ATP maintenance requirement (ATPM), EC 3.6.1.15, 3.6.1.3, 3.6.1.5
   ATP + H2O → ADP + H+ + Phosphate  (cytosol)
   Genes: none (spontaneous)

Gluconeogenesis
1. Pyruvate dehydrogenase (lipoamide) (PDHa), EC 1.2.4.1
   H+ + Pyruvate + Lipoamide → CO2 + S-Acetyldihydrolipoamide  (cytosol)
2. Pyruvate dehydrogenase (dihydrolipoamide) reversible (PDHbr), EC 2.3.1.12
   CoA + S-Acetyldihydrolipoamide ⇌ Acetyl-CoA + Dihydrolipoamide  (cytosol)

Starch metabolism
1. Pullulane hydrolysis by alpha-1,6 pullulanase and ? (PULLe)
   399 H2O + Pullulan (n=1200 repeat units, alpha-1,4 and alph-1,6 bounds) → 400 Maltotriose  (extracellular space)
   Genes: WP_066413233.1

Vitamin B6 metabolism
1. Pyridoxine oxidase (PYDXNO), EC 1.4.3.5
   O2 + Pyridoxine → Hydrogen peroxide + Pyridoxal  (cytosol)

Raffinose Metabolism
1. Raffinose hydrolyzing enzyme (RAFH), EC 3.2.1.26
   H2O + Raffinose → D-Fructose + Melibiose  (cytosol)
   Genes: WP_066418753.1

Oxidoreduction of electron transfer metabolites
1. Succinyl-coA reductase (NADPH) (SSCOARy), EC 1.2.1.76
   H+ + NADPH + Succinyl-CoA ⇌ CoA + NADP+ + Succinic semialdehyde  (cytosol)
   Genes: WP_066420682.1

SUCC transport
1. Succinate transport via ABC system (SUCCabc)
   ATP [cytosol] + H2O [cytosol] + Succinate [extracellular space] → ADP [cytosol] + H+ [cytosol] + Phosphate [cytosol] + Succinate [cytosol]
   Genes: WP_066416375.1

Cofactor and Prosthetic Group Metabolism
1. Hydrogen peroxide reductase (thioredoxin) (THIORDXi), EC 1.11.1.16
   Hydrogen peroxide + Reduced thioredoxin → 2 H2O + Oxidized thioredoxin  (cytosol)
   Genes: (WP_066410804.1 and WP_066413198.1) or (WP_066410804.1 and WP_066416593.1) or (WP_066416593.1 and WP_066420693.1) or (WP_066420693.1 and WP_066421155.1)

Tryptophan metabolism
1. Tryptophan transaminase (TRPTA), EC 2.6.1.27
   2-Oxoglutarate + L-Tryptophan ⇌ L-Glutamate + Indolepyruvate  (cytosol)
   Genes: WP_066416775.1 or WP_066419857.1

Aminosugar metabolism
1. UDP-N-acetyl-D-glucosamine 2-epimerase (Hydrolysis) (UAG2EMA), EC 5.1.3.7
   H2O + UDP-N-acetyl-D-glucosamine → N-Acetyl-D-mannosamine + H+ + UDP  (cytosol)
   Genes: WP_066414741.1 or WP_066415494.1

Xylan Metabolism
1. Exo-xylosidase (XYLOS2)
   2 H2O + Xylotriose ⇌ 3 D-Xylose  (cytosol)
   Genes: WP_066413153.1 or WP_066417090.1
2. Exo-xylosidase (XYLOS3)
   H2O + Xylobiose ⇌ 2 D-Xylose  (cytosol)
   Genes: WP_066413153.1 or WP_066417090.1